Protein lipoylation via exogenous pathway in Enterococcus dispar ATCC 51266

Class: Protein modification. Proteins placed by automatic annotation (unreviewed entries).

Sub-pathway: protein N(6)-(lipoyl)lysine from lipoate
Step 1 of 2: lipoate--protein ligase (EC 6.3.1.20). Genes: OMK_01390 (S1NDL3)
  L-lysyl-[lipoyl-carrier protein] + (R)-lipoate + ATP = N(6)-[(R)-lipoyl]-L-lysyl-[lipoyl-carrier protein] + AMP + diphosphate + H(+) [RHEA:49288]
